Pathway: Pyruvate metabolism - Xenorhabdus taiwanensis
KEGG pathway xta00620
Organism: Xenorhabdus taiwanensis (Prokaryotes > Bacteria > Enterobacteria > Xenorhabdus)
Projected from a reference pathway through KEGG orthologs, so not all of it need apply to this organism.
Only part of this genome's gene assignments is listed here.
Class: Metabolism > Carbohydrate metabolism

Pyruvate oxidation, pyruvate => acetyl-CoA (module M00307, complete in this genome)
1) Pyruvate + Thiamin diphosphate => 2-(alpha-Hydroxyethyl)thiamine diphosphate. Pyruvate + Thiamin diphosphate <=> 2-(alpha-Hydroxyethyl)thiamine diphosphate + CO2 (R00014, EC 1.2.4.1). Catalysed by pyruvate dehydrogenase E1 component: aceE (TCT1_28270).
2) 2-(alpha-Hydroxyethyl)thiamine diphosphate + Enzyme N6-(lipoyl)lysine <=> [Dihydrolipoyllysine-residue acetyltransferase] S-acetyldihydrolipoyllysine + Thiamin diphosphate (R03270, EC 1.2.4.1). Catalysed by pyruvate dehydrogenase E1 component: aceE.
3) [Dihydrolipoyllysine-residue acetyltransferase] S-acetyldihydrolipoyllysine <=> Acetyl-CoA + Enzyme N6-(dihydrolipoyl)lysine. Acetyl-CoA + Enzyme N6-(dihydrolipoyl)lysine <=> CoA + [Dihydrolipoyllysine-residue acetyltransferase] S-acetyldihydrolipoyllysine (R02569, EC 2.3.1.12). Catalysed by pyruvate dehydrogenase E2 component (dihydrolipoyllysine-residue acetyltransferase): aceF (TCT1_28260).
  Alternative to steps 1-3: Pyruvate => Acetyl-CoA. Pyruvate + CoA + NAD+ <=> Acetyl-CoA + CO2 + NADH + H+ (R00209, EC 1.2.1.104). Catalysed by pyruvate dehydrogenase E1 component: aceE; dihydrolipoyl dehydrogenase: lpdA (TCT1_28250); pyruvate dehydrogenase E2 component (dihydrolipoyllysine-residue acetyltransferase): aceF.
4) Enzyme N6-(dihydrolipoyl)lysine <=> Enzyme N6-(lipoyl)lysine. Enzyme N6-(dihydrolipoyl)lysine + NAD+ <=> Enzyme N6-(lipoyl)lysine + NADH + H+ (R07618, EC 1.8.1.4). Catalysed by dihydrolipoyl dehydrogenase: lpdA.

Phosphate acetyltransferase-acetate kinase pathway, acetyl-CoA => acetate (module M00579, complete in this genome)
1) Acetyl-CoA <=> Acetyl phosphate. Acetyl-CoA + Orthophosphate <=> CoA + Acetyl phosphate (R00230, EC 2.3.1.8). Catalysed by phosphate acetyltransferase: pta (TCT1_24860).
2) Acetyl phosphate <=> Acetate. ATP + Acetate <=> ADP + Acetyl phosphate (R00315, EC 2.7.2.1). Catalysed by acetate kinase: ackA (TCT1_24870).

CAM (Crassulacean acid metabolism), dark (module M00168, complete in this genome)
1) Phosphoenolpyruvate + CO2 => Oxaloacetate. Orthophosphate + Oxaloacetate <=> H2O + Phosphoenolpyruvate + CO2 (R00345, EC 4.1.1.31). Catalysed by phosphoenolpyruvate carboxylase: ppc (TCT1_34920).
2) Oxaloacetate <=> (S)-Malate. (S)-Malate + NAD+ <=> Oxaloacetate + NADH + H+ (R00342, EC 1.1.1.37). Catalysed by malate dehydrogenase: mdh (TCT1_33320).

Further reactions
  Phosphoenolpyruvate => Pyruvate. ATP + Pyruvate <=> ADP + Phosphoenolpyruvate (R00200, EC 2.7.1.40). Catalysed by pyruvate kinase: pyk (TCT1_16830), pykF (TCT1_19580).
  Acetyl-CoA + Formate <=> Pyruvate. Acetyl-CoA + Formate <=> CoA + Pyruvate (R00212, EC 2.3.1.54). Catalysed by formate C-acetyltransferase: pflB (TCT1_12860).
  Acetate <=> Acetyl adenylate. ATP + Acetate <=> Diphosphate + Acetyl adenylate (R00316, EC 6.2.1.1). Catalysed by acetyl-CoA synthetase: acs (TCT1_00390).
  Acetyl adenylate <=> Acetyl-CoA. Acetyl adenylate + CoA <=> AMP + Acetyl-CoA (R00236, EC 6.2.1.1). Catalysed by acetyl-CoA synthetase: acs.
  Acetyl-CoA => Malonyl-CoA. ATP + Acetyl-CoA + HCO3- <=> ADP + Orthophosphate + Malonyl-CoA (R00742, EC 6.4.1.2). Catalysed by acetyl-CoA carboxylase, biotin carboxylase subunit: accC (TCT1_03470); acetyl-CoA carboxylase carboxyl transferase subunit beta: accD (TCT1_24610).
  Oxaloacetate <=> Phosphoenolpyruvate. ATP + Oxaloacetate <=> ADP + Phosphoenolpyruvate + CO2 (R00341, EC 4.1.1.49). Catalysed by phosphoenolpyruvate carboxykinase (ATP): pckA (TCT1_00570).
  Phosphoenolpyruvate => Pyruvate. Nucleoside triphosphate + Pyruvate <=> NDP + Phosphoenolpyruvate (R02320, EC 2.7.1.40). Catalysed by pyruvate kinase: pyk, pykF.
  (S)-Malate <=> Fumarate. (S)-Malate <=> Fumarate + H2O (R01082, EC 4.2.1.2). Catalysed by fumarate hydratase, class II: fumC (TCT1_18070).
  Fumarate => Succinate. Quinone + Succinate <=> Hydroquinone + Fumarate (R02164, EC 1.3.5.1). Catalysed by succinate dehydrogenase flavoprotein subunit: frdA (TCT1_03060); succinate dehydrogenase subunit D: frdD (TCT1_03030).
  (S)-Lactate => Pyruvate. (S)-Lactate + 2 Ferricytochrome c <=> Pyruvate + 2 Ferrocytochrome c + 2 H+ (R00196, EC 1.1.2.3). Catalysed by L-lactate dehydrogenase (cytochrome): lldD (TCT1_20210).
  Acetaldehyde <=> Acetyl-CoA. Acetaldehyde + CoA + NAD+ <=> Acetyl-CoA + NADH + H+ (R00228, EC 1.2.1.10). Catalysed by acetaldehyde dehydrogenase / alcohol dehydrogenase: adhE (TCT1_18590).
  Ethanol <=> Acetaldehyde. Ethanol + NAD+ <=> Acetaldehyde + NADH + H+ (R00754, EC 1.1.1.1). Catalysed by S-(hydroxymethyl)glutathione dehydrogenase / alcohol dehydrogenase: frmA (TCT1_15800); acetaldehyde dehydrogenase / alcohol dehydrogenase: adhE.
  (R)-S-Lactoylglutathione <=> Methylglyoxal. (R)-S-Lactoylglutathione <=> Glutathione + Methylglyoxal (R02530, EC 4.4.1.5). Catalysed by lactoylglutathione lyase: gloA (TCT1_19480).

Modules complete in this genome
  Phosphate acetyltransferase-acetate kinase pathway, acetyl-CoA => acetate (M00579)
  CAM (Crassulacean acid metabolism), dark (M00168)
  Pyruvate oxidation, pyruvate => acetyl-CoA (M00307)
